Organism: Pedobacter rhizosphaerae. Proteins placed by automatic annotation (unreviewed entries).

Sub-pathway: L-leucine from 3-methyl-2-oxobutanoate
Step 2 of 4: 3-isopropylmalate dehydratase (EC 4.2.1.33). Genes: leuC (SAMN04488023_108102, A0A1H9NSU3), leuD (SAMN04488023_10899, A0A1H9NUE5)
  (2R,3S)-3-isopropylmalate = (2S)-2-isopropylmalate [RHEA:32287]
Step 3 of 4: 3-isopropylmalate dehydrogenase (EC 1.1.1.85). Genes: leuB (SAMN04488023_10897, A0A1H9NT09)
  (2R,3S)-3-isopropylmalate + NAD(+) = 4-methyl-2-oxopentanoate + CO2 + NADH [RHEA:32271]
Step 4 of 4: branched-chain-amino-acid transaminase (EC 2.6.1.42). Genes: SAMN04488023_104241 (A0A1H9LQ68)
  L-isoleucine + 2-oxoglutarate = (S)-3-methyl-2-oxopentanoate + L-glutamate [RHEA:24801]
  L-leucine + 2-oxoglutarate = 4-methyl-2-oxopentanoate + L-glutamate [RHEA:18321]
  L-valine + 2-oxoglutarate = 3-methyl-2-oxobutanoate + L-glutamate [RHEA:24813]

Pathway: L-leucine biosynthesis (amino-acid biosynthesis) in Pedobacter rhizosphaerae.
